One subsystem of Path2Models BMID000000140990, a genome-scale metabolic model of Rickettsia philipii (strain 364D): 10 reactions and 4 genes.
The model assigns no subsystems; reactions are grouped by the KEGG pathway of their KEGG reaction, so a group may be only a fragment of its pathway. Arrows are two-way because the pipeline did not curate directions.

1. Succinate-semialdehyde:NADP+ oxidoreductase, EC 1.2.1.16, 1.2.1.79
   2 H(+) + succinate(2-) + NADPH ⇌ 4-oxobutanoate + H2O + NADP(+)  (intracellular)
   Genes: RSA_03450

2. L-Glutamate:NADP+ oxidoreductase (transaminating), EC 1.4.1.13
   H(+) + 2-oxoglutarate + L-glutamine zwitterion + NADPH ⇌ NADP(+) + 2 L-glutamate  (intracellular)
   Genes: RSA_00655 or RSA_06490

3. L-Aspartate:2-oxoglutarate aminotransferase, EC 2.6.1.1
   oxaloacetate + L-glutamate ⇌ 2-oxoglutarate + L-aspartate(1-)  (intracellular)
   Genes: RSA_00655

4. L-glutamate:NAD+ oxidoreductase (deaminating), EC 1.4.1.2, 1.4.1.3, 1.4.1.4
   H2O + NAD(+) + L-glutamate ⇌ H(+) + NADH(2-) + NH4(+) + 2-oxoglutarate  (intracellular)
   Genes: RSA_06490 or RSA_00655

5. L-glutamate:NAD+ oxidoreductase (transaminating), EC 1.4.1.14
   H(+) + NADH(2-) + 2-oxoglutarate + L-glutamine zwitterion ⇌ NAD(+) + 2 L-glutamate  (intracellular)
   Genes: RSA_00655 or RSA_06490

6. L-Glutamate:ammonia ligase (ADP-forming), EC 6.3.1.2
   H(+) + L-glutamine zwitterion + ADP + phosphate ⇌ NH4(+) + ATP + L-glutamate  (intracellular)
   Genes: RSA_03725

7. L-Glutamine amidohydrolase, EC 1.4.1.13, 1.4.7.1, 3.5.1.2, 3.5.1.38, 4.3.3.6, 6.3.5.4, 6.3.5.5
   H2O + L-glutamine zwitterion ⇌ NH4(+) + L-glutamate  (intracellular)
   Genes: RSA_03725

8. L-Glutamate:NADP+ oxidoreductase (deaminating), EC 1.4.1.13, 1.4.1.2, 1.4.1.3, 1.4.1.4
   H2O + NADP(+) + L-glutamate ⇌ H(+) + NH4(+) + 2-oxoglutarate + NADPH  (intracellular)
   Genes: RSA_00655 or RSA_06490

9. L-Alanine:2-oxoglutarate aminotransferase, EC 2.6.1.2
   pyruvate + L-glutamate ⇌ 2-oxoglutarate + L-alanine zwitterion  (intracellular)
   Genes: RSA_00655

10. Succinate-semialdehyde:NAD+ oxidoreductase, EC 1.2.1.16, 1.2.1.24
   2 H(+) + NADH(2-) + succinate(2-) ⇌ 4-oxobutanoate + H2O + NAD(+)  (intracellular)
   Genes: RSA_03450

Genes: RSA_00655, RSA_03450, RSA_06490, RSA_03725

Subsystem: Alanine, aspartate and glutamate metabolism